Organism: Oryza alta
Source: MapMan bin assignment (PLAZA 5.0)

Genes assigned to this bin (6):
GWHGAZTO020401 GWHGAZTO072039 GWHGAZTO087128 GWHGAZTO088456 GWHGAZTO039694 GWHGAZTO038366

MapMan bin: Cell wall organisation > pectin > rhamnogalacturonan I > biosynthesis > beta-1,4-galactosyltransferase
Identifier: 21.3.2.1.3
Parent bin: Cell wall organisation > pectin > rhamnogalacturonan I > biosynthesis
